One subsystem of EMBL GEMs Streptacidiphilus rugosus AM 16, a genome-scale metabolic model of Streptacidiphilus rugosus AM 16: 12 reactions and 15 genes.
The model file names no subsystems; reactions are grouped by the subsystem or pathway that their identifiers have in BiGG, VMH, KEGG or MetaCyc, so a group may be only a fragment of its pathway.

reaction | equation | compartment | EC | gene rule | PMID
Acetate kinase | Acetate + ATP ⇌ Acetyl phosphate + ADP | cytosol | 2.7.2.15 | WP_037607700.1 | -
Phosphotransacetylase | Acetyl-CoA + Phosphate ⇌ Acetyl phosphate + CoA | cytosol | 2.3.1.8 | WP_037607699.1 | -
Acetyl-CoA synthetase | Acetate + ATP + CoA → Acetyl-CoA + AMP + Diphosphate | cytosol | 6.2.1.1 | WP_037604369.1 or WP_037606944.1 | -
Acetaldehyde dehydrogenase (acetylating) | Acetaldehyde + CoA + NAD+ ⇌ Acetyl-CoA + H+ + NADH | cytosol | 1.2.1.10 | WP_037603889.1 | -
Aldose reductase (acetol) | Acetol + H+ + NADPH → (S)-Propane-1,2-diol + NADP+ | cytosol | - | - | -
D-Lactaldehyde NAD+ oxidoreductase (glutathione-formylating) | Reduced glutathione + D-Lactaldehyde + NAD+ ⇌ H+ + (R)-S-Lactoylglutathione + NADH | cytosol | - | WP_037607225.1 or WP_037607244.1 or WP_037608254.1 | -
D-lactate dehydrogenase | D-Lactate + NAD+ ⇌ H+ + NADH + Pyruvate | cytosol | 1.1.1.28 | WP_037604521.1 | -
Pyruvate formate lyase | CoA + Pyruvate → Acetyl-CoA + Formate | cytosol | 2.3.1.54 | WP_037603891.1 or (WP_037603891.1 and WP_051945341.1) | -
Pyruvate flavodoxin oxidoreductase | CoA + H+ + Pyruvate + Flavodoxin (oxidized) - obsolete → Acetyl-CoA + CO2 + Flavodoxin (reduced) - obsolete | cytosol | 1.2.7.-, 1.2.7.1 | WP_037606610.1 and WP_051943932.1 | -
Pyruvate decarboxylase | H+ + Pyruvate → Acetaldehyde + CO2 | cytosol | 4.1.1.1 | WP_037607225.1 | -
Alcohol dehydrogenase  reverse rxn  acetaldehyde   ethanol | Acetaldehyde + H+ + NADH → Ethanol + NAD+ | cytosol | 1.1.1.71 | WP_037603558.1 or WP_037607607.1 | -
Alcohol dehydrogenase (ethanol) | Ethanol + NAD+ ⇌ Acetaldehyde + H+ + NADH | cytosol | 1.1.1.71 | WP_037603558.1 or WP_037607225.1 or WP_037607607.1 or WP_037608254.1 | -

Genes: WP_037603889.1, WP_037607700.1, WP_037604369.1, WP_037606944.1, WP_037603558.1, WP_037607607.1, WP_037607225.1, WP_037608254.1, WP_037607244.1, WP_037604521.1, WP_037603891.1, WP_051945341.1, WP_037606610.1, WP_051943932.1, WP_037607699.1

Subsystem: Pyruvate metabolism